Organism: Utricularia gibba
Source: PlantRegMap
Method: promoter motif matches that lie in conserved elements or pass the FunTFBS conservation filter

Targets with a functional binding site (FunTFBS) (14):
Scf00018.g2574, Scf00042.g4826, Scf00105.g8728, Scf00149.g10598, Scf00149.g10599, Scf00149.g10600, Scf00186.g11850, Scf00190.g11992, Scf00296.g14906, Scf00475.g18281, Scf00475.g18282, Scf00644.g20404, Scf00790.g21783, Scf01268.g24357

Targets with a motif in a conserved element (28):
Scf00004.g833 Scf00011.g1736 Scf00016.g2375 Scf00017.g2417 Scf00018.g2618 Scf00022.g3014 Scf00022.g3015 Scf00038.g4479 Scf00066.g6590 Scf00076.g7095 Scf00078.g7251 Scf00082.g7461 Scf00124.g9626 Scf00124.g9637 Scf00164.g11214 Scf00236.g13440 Scf00244.g13624 Scf00297.g14941 Scf00392.g16846 Scf00392.g16847 Scf00399.g16991 Scf00555.g19402 Scf00745.g21369 Scf00956.g22951 Scf00978.g23079
Scf01020.g23298 Scf01061.g23518 Scf01141.g23907

Regulon: Scf00040.g4640 targets
